MapMan bin: RNA biosynthesis > DNA-dependent RNA polymerase (Pol) complexes > Pol III catalytic components
Species: Vanilla planifolia
Database: MapMan bin assignment (PLAZA 5.0)
Identifier: 15.1.3
Parent bin: RNA biosynthesis > DNA-dependent RNA polymerase (Pol) complexes
Child terms with annotated genes: RNA biosynthesis > DNA-dependent RNA polymerase (Pol) complexes > Pol III catalytic components > subunit 2 (1)

RNA biosynthesis > DNA-dependent RNA polymerase (Pol) complexes > Pol III catalytic components > subunit 2 (1):
HPP92_018385
